Organism: Minwuia thermotolerans. Proteins placed by automatic annotation (unreviewed entries).

Sub-pathway: phenylpyruvate from prephenate
Step 1 of 1: prephenate dehydratase (EC 4.2.1.51). Genes: CVT23_15255 (A0A2M9FZG4)
  prephenate + H(+) = 3-phenylpyruvate + CO2 + H2O [RHEA:21648]

Pathway: L-phenylalanine biosynthesis (amino-acid biosynthesis) in Minwuia thermotolerans.
